4-aminobutanoate degradation in Fusarium gaditjirri

Class: Amino-acid degradation. Proteins placed by automatic annotation (unreviewed entries).

Member: succinate-semialdehyde dehydrogenase (NAD(+)) (EC 1.2.1.24); succinate-semialdehyde dehydrogenase [NAD(P)(+)] (EC 1.2.1.16); succinate-semialdehyde dehydrogenase (NADP(+)) (EC 1.2.1.79). Genes: FGADI_2310 (A0A8H4TIR1), FGADI_6349 (A0A8H4WW50)
  succinate semialdehyde + NAD(+) + H2O = succinate + NADH + 2 H(+) [RHEA:13217]
  succinate semialdehyde + NADP(+) + H2O = succinate + NADPH + 2 H(+) [RHEA:13213]
